A KEGG organism pathway
Organism: Janibacter cremeus (Prokaryotes > Bacteria > Actinomycetota > Janibacter)
The steps and any description are KEGG's general ones. This genome's genes are matched to them by orthology.
Only part of this genome's gene assignments is listed here.

Interactions and regulation (reference wiring, genes placed by orthology):
* Key: -> activation, -| inhibition, => induced expression, =| repressed expression, --- binding, -+- dissociation, ..> indirect effect, -/- lost interaction, ... state change.
* beta-Lactam antibiotics -| O9K63_06785 [mrdA]; O9K63_02275 [ftsI]
* beta-Lactam antibiotics -> O9K63_16000 [oppF] (indirect effect)
* O9K63_16000 [oppF] -> O9K63_08285 [nagZ] (indirect effect)

Genes:
* O9K63_08285: glycoside hydrolase family 3 protein [K01207; EC 3.2.1.52]
* O9K63_02275: penicillin-binding protein 2 [K03587; EC 3.4.16.4]
* O9K63_06785: penicillin-binding transpeptidase domain-containing protein [K05515; EC 3.4.16.4]
* O9K63_16000: dipeptide ABC transporter ATP-binding protein [K10823]

Name of this pathway: beta-Lactam resistance - Janibacter cremeus
KEGG pathway jcr01501
Class: Human Diseases > Drug resistance: antimicrobial
